Clusters of the STRING functional association network
Organism: Thermoproteus tenax Kra 1

Mixed, incl. Response to virus, and Organic radical-activating enzymes: TTX_RS01195, cas6, cas3, TTX_RS01210, TTX_RS01215, TTX_RS01220, TTX_1174, pflA, nrdD, TTX_RS10445, TTX_RS10750, TTX_RS10895, TTX_RS05890, TTX_RS05895, TTX_RS05900, cas10, TTX_RS05910, csm4, csm3, TTX_RS05925, TTX_RS05930, TTX_1236a, TTX_RS05935, TTX_RS05945, TTX_RS10480, TTX_RS05950, TTX_RS05955, cas4, cas2, csa1, csa3, csa5, cas7, cas5a, cas3-2, cas8a2, TTX_RS06015, TTX_RS06020, TTX_RS06085, TTX_RS06090, TTX_RS06095, TTX_RS06100
Mixed, incl. Response to virus, and Organic radical-activating enzymes: TTX_RS01195, cas6, cas3, TTX_RS01210, TTX_RS01215, TTX_RS01220, TTX_1174, pflA, nrdD, TTX_RS10445, TTX_RS10750, TTX_RS10895, TTX_RS05890, TTX_RS05895, TTX_RS05900, cas10, TTX_RS05910, csm4, csm3, TTX_RS05925, TTX_RS05930, TTX_1236a, TTX_RS05935, TTX_RS05955, cas4, cas2, csa1, csa3, csa5, cas7, cas5a, cas3-2, cas8a2, TTX_RS06015, TTX_RS06020
Response to virus, and P-loop containing nucleoside triphosphate hydrolase: TTX_RS01195, cas6, cas3, TTX_RS01210, TTX_RS01215, TTX_RS01220, TTX_RS05890, TTX_RS05895, TTX_RS05900, cas10, TTX_RS05910, csm4, csm3, TTX_RS05925, TTX_RS05930, TTX_1236a, TTX_RS05935, TTX_RS05955, cas4, cas2, csa1, csa3, csa5, cas7, cas5a, cas3-2, cas8a2, TTX_RS06015, TTX_RS06020
Response to virus, and P-loop containing nucleoside triphosphate hydrolase: TTX_RS01195, cas6, cas3, TTX_RS01210, TTX_RS01215, TTX_RS01220, TTX_RS05890, TTX_RS05895, TTX_RS05955, cas4, cas2, csa1, csa3, csa5, cas7, cas5a, cas3-2, cas8a2, TTX_RS06015, TTX_RS06020
Antiviral defense, and CRISPR-associated Cas3-type HD domain: TTX_RS01195, cas6, cas3, cas4, cas2, csa1, csa3, csa5, cas7, cas5a, cas3-2, cas8a2, TTX_RS06015, TTX_RS06020
Antiviral defense: cas4, cas2, csa1, csa3, csa5, cas7, cas5a, cas3, cas3-2, cas8a2
Chaperone, and poly(A) binding: Spt4, gimC, thsA, NusG/Spt5, pfdA, dnaG, groL, TTX_RS10055
Antiviral defense: cas7, cas5a, cas3, cas3-2, cas8a2
Reverse transcriptase/Diguanylate cyclase domain, and Response to virus: cas10, TTX_RS05910, csm4, csm3, TTX_RS05925
Mixed, incl. Organic radical-activating enzymes, and Oxidoreductase activity, acting on CH or CH2 groups: TTX_1174, pflA, nrdD, TTX_RS10445, TTX_RS10750, TTX_RS10895, cas6
Mixed, incl. Pectin lyase fold/virulence factor, and CRISPR-associated endoribonuclease Cas6: cas6, TTX_RS06085, TTX_RS06090, TTX_RS06095, TTX_RS06100
Membrane: TTX_RS04285, TTX_RS04290, TTX_RS04295, TTX_RS04300, TTX_RS04305
Mostly uncharacterized, incl. Type II/IV secretion system protein, and NUDIX hydrolase: TTX_RS04595, TTX_RS04600, pcm, TTX_RS04610, TTX_RS04615, TTX_RS04620, TTX_RS04625, TTX_RS04635, TTX_RS04640, TTX_RS04645, TTX_RS04650, TTX_RS04655, TTX_RS04660, TTX_RS04665, TTX_RS04670, TTX_RS04675, TTX_RS04680
Mostly uncharacterized, incl. Type II/IV secretion system protein, and CobQ/CobB/MinD/ParA nucleotide binding domain: TTX_RS04620, TTX_RS04625, TTX_RS04635, TTX_RS04640, TTX_RS04645, TTX_RS04650, TTX_RS04655, TTX_RS04660, TTX_RS04665, TTX_RS04670, TTX_RS04675, TTX_RS04680
Mixed, incl. Membrane: TTX_RS04650, TTX_RS04655, TTX_RS04660, TTX_RS04665, TTX_RS04670, TTX_RS04675, TTX_RS04680
Mixed, incl. Type II/IV secretion system protein, and CobQ/CobB/MinD/ParA nucleotide binding domain: TTX_RS04620, TTX_RS04625, TTX_RS04635, TTX_RS04640, TTX_RS04645
Mixed, incl. NUDIX hydrolase, and Protein alkylation: TTX_RS04595, TTX_RS04600, pcm, TTX_RS04610, TTX_RS04615
Oxoprolinase family, and Major facilitator, sugar transporter-like: hyuB, hyuB-2, hyuA, TTX_RS06625, TTX_RS06635
Mixed, incl. Proteasome, and Coiled coil: TTX_RS01240, TTX_RS01245, TTX_RS01250, TTX_RS01255, TTX_RS01260
Pseudouridine synthesis, and tRNA wobble cytosine modification: TTX_RS02540, TTX_RS03130, tmcA, truD, truB, gar1
Mixed, incl. Cyclase activity, and Phosphotransferase activity, carboxyl group as acceptor: TTX_RS03860, TTX_RS03865, TTX_RS03870, arcC, TTX_RS07880, TTX_RS07885
Mixed, incl. Thermopsin, and Calcineurin-like phosphoesterase domain, lpxH-type: TTX_RS00130, TTX_RS00135, TTX_RS06170, TTX_RS06175, TTX_RS06180
Mixed, incl. Immunoglobulin-like fold, and Transcription regulator PadR, N-terminal: TTX_RS03045, TTX_RS03050, TTX_RS03055, TTX_RS03060, TTX_RS03070
Mixed, incl. Vesicle, and Winged helix-like DNA-binding domain superfamily: TTX_1788, TTX_1789, TTX_RS08635, TTX_RS08640, TTX_RS08645, TTX_RS08650
Mixed, incl. Pectin lyase fold, and Archaeal PaREP1: TTX_RS01825, TTX_RS01830, TTX_RS01835, TTX_RS01840, TTX_RS01845
Mixed, incl. ATP-grasp fold, RimK-type, and Lysine biosynthetic process via aminoadipic acid: rimK, TTX_RS00615, lysW, TTX_RS10255, TTX_RS00645, TTX_RS08170, rimK-3, TTX_RS08180, TTX_RS09070, TTX_RS09075, TTX_RS09085, TTX_RS09095
ATP-grasp fold, RimK-type, and Lysine biosynthetic process via aminoadipic acid: rimK, lysW, TTX_RS08170, rimK-3, TTX_RS08180
Mixed, incl. Putative transposase DNA-binding domain, and Innate Immune System: TTX_RS10215, TTX_RS10920, TTX_RS10220, TTX_RS10225, TTX_RS10230
Nucleotidyl transferase domain, and Initiation factor 2B-related: GCD2, eif2A, snt-5, snt-1, snt-3, cgp-1, snt-2, pgm/manB
Mixed, incl. DNA modification, and SpoVT-AbrB domain: abrB, TTX_RS05645, TTX_RS08695, TTX_RS08690, TTX_RS08705
Mixed, incl. Sugar-specific transcriptional regulator TrmB, and DsrC like protein: dsvC, TTX_RS02075, TTX_RS02080, TTX_RS02085, TTX_RS02220, TTX_RS02225, TTX_RS02230
Mixed, incl. Winged helix-turn-helix DNA-binding, and Membrane: TTX_RS02440, TTX_RS02445, TTX_RS02450, TTX_RS02455, TTX_RS02460, TTX_RS02465
Mixed, incl. Coiled coil: TTX_RS04745, TTX_RS04755, TTX_RS04760, TTX_RS04765, TTX_RS04770
Mixed, incl. CobQ/CobB/MinD/ParA nucleotide binding domain, and Coiled coil: TTX_RS03205, TTX_RS03200, TTX_RS03210, TTX_RS03215, TTX_RS03220
Aminoacyl-tRNA biosynthesis, and Alcohol biosynthetic process: gatA, trpS, pheS, alaS, thiI, asnS, metG, uppS, fmu, hisS, ileS, alaXM, valS, aspS, asnS-2, leuS, TTX_RS07255, pheT, thrS, htpX, glyS, gatE, tyrS-2, serS, tyrS, cysS, argS, asnA, lysS
Aminoacyl-tRNA synthetase: trpS, pheS, alaS, asnS, metG, hisS, ileS, alaXM, valS, asnS-2, leuS, pheT, thrS, htpX, glyS, tyrS-2, serS, tyrS, cysS, argS, lysS
Aminoacyl-tRNA synthetase: trpS, pheS, alaS, metG, hisS, ileS, valS, leuS, pheT, thrS, glyS, serS, cysS, argS, lysS
Aminoacyl-tRNA synthetase, class Ia, anticodon-binding, and phenylalanyl-tRNA aminoacylation: pheS, metG, ileS, valS, leuS, pheT, glyS, argS, lysS
Aminoacyl-tRNA synthetase, class Ia, and lysyl-tRNA aminoacylation: ileS, valS, leuS, argS, lysS
Transcription, DNA-templated, and Helicase superfamily c-terminal domain: tbp, TTX_RS02590, tfs/rpoM, TTX_RS02855, rpoE1, TTX_RS03435, rad25, TTX_RS04040, TTX_RS04720, TTX_RS06935, tfb1, rpoP, rpoN, rpoD, rpoA2, rpoA1, rpoB, rpoH, rpoK, tfb4, rpoL, tfb3, TTX_RS09305, tfe, rpoF, tfb2
